Nitrate reduction (assimilation) in Shewanella benthica KT99

Class: Nitrogen metabolism. Proteins placed by automatic annotation (unreviewed entries).

Member: nitrite reductase (cytochrome; ammonia-forming) (EC 1.7.2.2). Genes: nrfA (KT99_00997, A9EIF2)
  6 Fe(III)-[cytochrome c] + NH4(+) + 2 H2O = 6 Fe(II)-[cytochrome c] + nitrite + 8 H(+) [RHEA:13089]
Other members. Genes: KT99_10718 (A9DHF8)
